Glycolysis in Cardiobacterium hominis ATCC 15826

Class: Carbohydrate degradation. Proteins placed by automatic annotation (unreviewed entries).

Sub-pathway: D-glyceraldehyde 3-phosphate and glycerone phosphate from D-glucose
Step 2 of 4: glucose-6-phosphate isomerase (EC 5.3.1.9). Genes: pgi (HMPREF0198_1264, C8N9T6)
  alpha-D-glucose 6-phosphate = beta-D-fructose 6-phosphate [RHEA:11816]
Step 4 of 4: fructose-bisphosphate aldolase (EC 4.1.2.13). Genes: fbaA (HMPREF0198_0560, C8N7T3)
  beta-D-fructose 1,6-bisphosphate = D-glyceraldehyde 3-phosphate + dihydroxyacetone phosphate [RHEA:14729]

Sub-pathway: D-glyceraldehyde 3-phosphate from glycerone phosphate
Step 1 of 1: triose-phosphate isomerase (EC 5.3.1.1). Genes: tpiA (HMPREF0198_0178, C8N6Q2)
  D-glyceraldehyde 3-phosphate = dihydroxyacetone phosphate [RHEA:18585]

Sub-pathway: pyruvate from D-glyceraldehyde 3-phosphate
Step 2 of 5: phosphoglycerate kinase (EC 2.7.2.3). Genes: pgk (HMPREF0198_2445, C8ND67)
  (2R)-3-phosphoglycerate + ATP = (2R)-3-phospho-glyceroyl phosphate + ADP [RHEA:14801]
Step 3 of 5: phosphoglycerate mutase (2,3-diphosphoglycerate-dependent) (EC 5.4.2.11); phosphoglycerate mutase (2,3-diphosphoglycerate-independent) (EC 5.4.2.12). Genes: gpm (HMPREF0198_0448, C8N7H1)
  (2R)-2-phosphoglycerate = (2R)-3-phosphoglycerate [RHEA:15901]
Step 4 of 5: phosphopyruvate hydratase (EC 4.2.1.11). Genes: eno (HMPREF0198_0507, C8N7N0)
  (2R)-2-phosphoglycerate = phosphoenolpyruvate + H2O [RHEA:10164]
Step 5 of 5: pyruvate kinase (EC 2.7.1.40). Genes: pyk (HMPREF0198_1115, C8N9D7)
  pyruvate + ATP = phosphoenolpyruvate + ADP + H(+) [RHEA:18157]
